Pathway: Methane metabolism - Legionella jordanis
KEGG pathway ljr00680
Organism: Legionella jordanis (Prokaryotes > Bacteria > other Gammaproteobacteria > Legionella)
Genes are placed on KEGG's reference pathway by orthology. The organism may not use every step.
Class: Metabolism > Energy metabolism

Methane is metabolized principally by methanotrophs and methanogens in the global carbon cycle. Methanotrophs consume methane as the only source of carbon, while methanogens produce methane as a metabolic byproduct. Methylotrophs, which are microorganisms that can obtain energy for growth by oxidizing one-carbon compounds, such as methanol and methane, are situated between methanotrophs and methanogens. Methanogens can obtain energy for growth by converting a limited number of substrates to methane under anaerobic conditions. Three types of methanogenic pathways are known: CO2 to methane, methanol to methane, and acetate to methane. Methanogens use 2-mercaptoethanesulfonate (CoM; coenzyme M) as the terminal methyl carrier in methanogenesis and have four enzymes for CoM biosynthesis. Coenzyme B-Coenzyme M heterodisulfide reductase (Hdr), requiring for the final reaction steps of methanogenic pathway, is divided into two types: cytoplasmic HdrABC in most methanogens and membrane-bound HdrED in Methanosarcina species. In methanotrophs and methyltrophs methane is oxidized to form formaldehyde, which is at the diverging point for further oxidation to CO2 for energy source and assimilation for biosynthesis. There are three pathways that convert formaldehyde to C2 or C3 compounds: serine pathway, ribulose monophosphate pathway, and xylulose monophosphate pathway. The first two pathways are found in prokaryotes and the third is found in yeast. As a special case of methylotrophs, various amines can be used as carbon sources in trimethylamine metabolism.

Reactions:
* Glycine => L-Serine. 5,10-Methylenetetrahydrofolate + Glycine + H2O <=> Tetrahydrofolate + L-Serine (R00945, EC 2.1.2.1). Catalysed by glycine hydroxymethyltransferase: glyA (NCTC11533_00820).
* Hydroxypyruvate => D-Glycerate. D-Glycerate + NAD+ <=> Hydroxypyruvate + NADH + H+ (R01388, EC 1.1.1.29). Catalysed by glycerate dehydrogenase: NCTC11533_00585.
* 2-Phospho-D-glycerate <=> Phosphoenolpyruvate. 2-Phospho-D-glycerate <=> Phosphoenolpyruvate + H2O (R00658, EC 4.2.1.11). Catalysed by enolase 1/2/3: eno (NCTC11533_02335).
* Oxaloacetate => (S)-Malate. (S)-Malate + NAD+ <=> Oxaloacetate + NADH + H+ (R00342, EC 1.1.1.37). Catalysed by malate dehydrogenase: mdh_1 (NCTC11533_00430).
* Acetate <=> Acetyl phosphate. ATP + Acetate <=> ADP + Acetyl phosphate (R00315, EC 2.7.2.1). Catalysed by acetate kinase: ackA (NCTC11533_01468).
* Acetyl phosphate <=> Acetyl-CoA. Acetyl-CoA + Orthophosphate <=> CoA + Acetyl phosphate (R00230, EC 2.3.1.8). Catalysed by phosphate acetyltransferase: pta (NCTC11533_01467).
* Acetate <=> Acetyl-CoA. ATP + Acetate + CoA <=> AMP + Diphosphate + Acetyl-CoA (R00235, EC 6.2.1.1). Catalysed by acetyl-CoA synthetase: acs (NCTC11533_00157).
* (2R)-3-Sulfolactate => 3-Sulfopyruvate. (2R)-3-Sulfolactate + NAD+ <=> 3-Sulfopyruvate + NADH + H+ (R07136, EC 1.1.1.37). Catalysed by malate dehydrogenase: mdh_1.
* Glycerone phosphate <=> D-Fructose 1,6-bisphosphate. D-Fructose 1,6-bisphosphate <=> Glycerone phosphate + D-Glyceraldehyde 3-phosphate (R01068, EC 4.1.2.13). Catalysed by fructose-bisphosphate aldolase, class I: fda (NCTC11533_00447).
* D-Fructose 6-phosphate => D-Fructose 1,6-bisphosphate. ATP + D-Fructose 6-phosphate <=> ADP + D-Fructose 1,6-bisphosphate (R00756, EC 2.7.1.11). Catalysed by ATP-dependent phosphofructokinase / diphosphate-dependent phosphofructokinase: pfkA (NCTC11533_02109).
* 3-Phosphonooxypyruvate => O-Phospho-L-serine. O-Phospho-L-serine + 2-Oxoglutarate <=> 3-Phosphonooxypyruvate + L-Glutamate (R04173, EC 2.6.1.52). Catalysed by phosphoserine aminotransferase: serC (NCTC11533_01247).
* L-Serine => 5,10-Methylenetetrahydromethanopterin. L-Serine + 5,6,7,8-Tetrahydromethanopterin <=> 5,10-Methylenetetrahydromethanopterin + Glycine + H2O (R09099, EC 2.1.2.1). Catalysed by glycine hydroxymethyltransferase: glyA.
* 2-Phospho-D-glycerate <=> 3-Phospho-D-glycerate (R01518, EC 5.4.2.12). Catalysed by 2,3-bisphosphoglycerate-independent phosphoglycerate mutase: gpmI (NCTC11533_00474).
* Pyruvate => Phosphoenolpyruvate. ATP + Pyruvate + H2O <=> AMP + Phosphoenolpyruvate + Orthophosphate (R00199, EC 2.7.9.2). Catalysed by pyruvate, water dikinase: ppsA (NCTC11533_01888).
